Clusters of the STRING functional association network
Organism: Methanosphaera stadtmanae DSM 3091

Mixed, incl. NUDIX domain, and ATPase family associated with various cellular activities (AAA): MSP_RS06500, MSP_RS08385, MSP_RS06515, MSP_RS07635, MSP_RS07645
Mixed, incl. Homologous recombination: MSP_RS00675, MSP_RS00680, MSP_RS00685, MSP_RS00690, MSP_RS07940
Response to virus, and Ion channel: MSP_RS00115, MSP_RS00120, cas6, MSP_RS02120, cas7b, cas5b, MSP_RS02135, cas4, cas1, cas2, MSP_RS04145, MSP_RS04150, MSP_RS04155, MSP_RS04160, MSP_RS04690, MSP_RS04695, cas5, MSP_RS04705, cas1-2, cas2-2, MSP_RS04860, MSP_RS04865, MSP_RS04870
Response to virus, and CRISPR-associated protein Cas7: cas6, MSP_RS02120, cas7b, cas5b, MSP_RS02135, cas4, cas1, cas2, MSP_RS04690, MSP_RS04695, cas5, MSP_RS04705, cas1-2, cas2-2
CRISPR-associated protein Cas7, and CRISPR-associated protein Cas8b: MSP_RS02120, cas7b, cas5b, MSP_RS02135, MSP_RS04695
Box C/D RNP complex, and Ribosome biogenesis: MSP_RS01820, rlmE, MSP_RS02040, rps8e, MSP_RS07070, flpA, map
Response to virus: cas5, MSP_RS04705, cas6, cas4, cas1-2, cas2-2
Mixed, incl. Ion channel, and Collagenase: MSP_RS04145, MSP_RS04150, MSP_RS04155, MSP_RS04160, MSP_RS04860, MSP_RS04865, MSP_RS04870
Mixed, incl. Flavoprotein-like superfamily, and NatA complex: MSP_RS02840, MSP_RS02845, MSP_RS07985, MSP_RS02855, MSP_RS02860, MSP_RS02865, MSP_RS03630, MSP_RS03635, MSP_RS03640, MSP_RS03645, MSP_RS03650, MSP_RS03995, MSP_RS08030, MSP_RS04005, MSP_RS04010, MSP_RS04015, MSP_RS04020, MSP_RS04025, MSP_RS04185, MSP_RS04190, MSP_RS04195, MSP_RS04200, MSP_RS04205, MSP_RS04210, MSP_RS04220, MSP_RS07300, MSP_RS07535, MSP_RS07550, MSP_RS07575
Mixed, incl. NADPH-dependent FMN reductase, and NatA complex: MSP_RS02840, MSP_RS02845, MSP_RS07985, MSP_RS02855, MSP_RS02860, MSP_RS02865, MSP_RS03995, MSP_RS08030, MSP_RS04005, MSP_RS04010, MSP_RS04015, MSP_RS04020, MSP_RS04025, MSP_RS04185, MSP_RS04190, MSP_RS04195, MSP_RS04200, MSP_RS04205, MSP_RS04210, MSP_RS04220, MSP_RS07300
Mixed, incl. Flavoprotein-like superfamily, and NatA complex: MSP_RS03995, MSP_RS08030, MSP_RS04005, MSP_RS04010, MSP_RS04015, MSP_RS04020, MSP_RS04025, MSP_RS04185, MSP_RS04190, MSP_RS04195, MSP_RS04200, MSP_RS04205, MSP_RS04210, MSP_RS04220, MSP_RS07300
Mixed, incl. NatA complex, and Acetyltransferase (GNAT) family: MSP_RS04005, MSP_RS04010, MSP_RS04015, MSP_RS04020, MSP_RS04025
Mixed, incl. NatA complex, and Flavodoxin domain: MSP_RS04185, MSP_RS04190, MSP_RS04195, MSP_RS04200, MSP_RS04205, MSP_RS04210, MSP_RS04220
Mixed, incl. Queuosine metabolic process, and NADPH-dependent FMN reductase: MSP_RS02840, MSP_RS02845, MSP_RS07985, MSP_RS02855, MSP_RS02860, MSP_RS02865
Double zinc ribbon, and Predicted membrane protein (DUF2085): MSP_RS03630, MSP_RS03635, MSP_RS03640, MSP_RS03645, MSP_RS03650
Mixed, incl. ACT domain pair, and CoA-ligase activity: MSP_RS01670, MSP_RS04115, MSP_RS04120, MSP_RS04125, MSP_RS04130, MSP_RS04990, MSP_RS04995, MSP_RS05000, MSP_RS05005, MSP_RS05010, MSP_RS08055, MSP_RS05150, MSP_RS05155
Mixed, incl. CoA-ligase activity, and ACT domain pair: MSP_RS04990, MSP_RS04995, MSP_RS05000, MSP_RS05005, MSP_RS05010, MSP_RS05150
Mixed, incl. P-type ATPase, subfamily IB, and tRNA endonuclease-like domain superfamily: MSP_RS01670, MSP_RS04115, MSP_RS04120, MSP_RS04125, MSP_RS04130
Mixed, incl. DNA modification, and DNA recombination: MSP_RS00705, MSP_RS00710, MSP_RS00715, fdxA, MSP_RS02290, MSP_RS02295, MSP_RS02335, MSP_RS02340, MSP_RS08390, MSP_RS08395, MSP_RS02355, MSP_RS02360, MSP_RS02365, MSP_RS02370, MSP_RS02375, MSP_RS02380, MSP_RS02385, MSP_RS02390, Msp_0476, MSP_RS02395, MSP_RS02400, MSP_RS02405, hsdS, MSP_RS08415, MSP_RS08420, MSP_RS02420, MSP_RS02425, MSP_RS03680, Msp_0735, MSP_RS03780, MSP_RS03790, bsh, MSP_RS05410, MSP_RS05415, MSP_RS07350
Mixed, incl. DNA modification, and SNF2-like, N-terminal domain superfamily: MSP_RS00705, MSP_RS00710, MSP_RS00715, fdxA, MSP_RS02290, MSP_RS02295, MSP_RS02335, MSP_RS02340, MSP_RS08390, MSP_RS08395, MSP_RS02355, MSP_RS02360, MSP_RS02365, MSP_RS02370, MSP_RS02375, MSP_RS02380, MSP_RS02385, MSP_RS02390, Msp_0476, MSP_RS02395, MSP_RS02400, MSP_RS02405, hsdS, MSP_RS08415, MSP_RS08420, MSP_RS02420, MSP_RS02425, MSP_RS05410, MSP_RS05415
Mixed, incl. DNA modification, and SNF2-like, N-terminal domain superfamily: MSP_RS02290, MSP_RS02295, MSP_RS02335, MSP_RS02340, MSP_RS08390, MSP_RS08395, MSP_RS02355, MSP_RS02360, MSP_RS02365, MSP_RS02370, MSP_RS02375, MSP_RS02380, MSP_RS02385, MSP_RS02390, Msp_0476, MSP_RS02395, MSP_RS02400, MSP_RS02405, hsdS, MSP_RS08415, MSP_RS08420, MSP_RS02420, MSP_RS02425
Mixed, incl. DNA methylase, and SNF2-like, N-terminal domain superfamily: MSP_RS02335, MSP_RS02340, MSP_RS08390, MSP_RS08395, MSP_RS02355, MSP_RS02360, MSP_RS02365, MSP_RS02370, MSP_RS02375, MSP_RS02380, MSP_RS02385, MSP_RS02390, Msp_0476
DNA methylase, and SNF2-like, N-terminal domain superfamily: MSP_RS08395, MSP_RS02355, MSP_RS02360, MSP_RS02365, MSP_RS02375, MSP_RS02380
DNA restriction-modification system, and DNA methylation on adenine: MSP_RS02290, MSP_RS02295, MSP_RS02395, MSP_RS02400, MSP_RS02405, hsdS, MSP_RS02420
Mixed, incl. DNA methylation on adenine, and Electron transport: MSP_RS00705, MSP_RS00710, MSP_RS00715, fdxA, MSP_RS05410, MSP_RS05415
Mixed, incl. Transposition, and Nucleophile aminohydrolases, N-terminal: MSP_RS03680, Msp_0735, MSP_RS03780, MSP_RS03790, bsh, MSP_RS07350
Mixed, incl. Stage II sporulation protein M, and 4Fe-4S binding domain: MSP_RS01165, MSP_RS01170, MSP_RS01185, MSP_RS01190, MSP_RS07955, MSP_RS01925, MSP_RS01930, Msp_0771, MSP_RS03850, MSP_RS03855, MSP_RS06345
Mixed, incl. Stage II sporulation protein M, and Coiled coil: MSP_RS07955, MSP_RS01925, MSP_RS01930, Msp_0771, MSP_RS03850, MSP_RS03855
Stage II sporulation protein M, and 4Fe-4S binding domain: MSP_RS01165, MSP_RS01170, MSP_RS01185, MSP_RS01190, MSP_RS06345
Mixed, incl. Tryptophan halogenase, and 4Fe-4S dicluster domain: MSP_RS05225, MSP_RS05230, MSP_RS05240, MSP_RS05245, MSP_RS05250, MSP_RS05255, MSP_RS05260
Acetyltransferase (GNAT) domain, and Encapsulin nanocompartment: MSP_RS04875, MSP_RS04885, MSP_RS04975, MSP_RS07500, MSP_RS07510
Mixed, incl. Aldo/keto reductase family, and 4Fe-4S binding domain: MSP_RS04830, MSP_RS04840, MSP_RS04845, MSP_RS08460, MSP_RS08465
Transcription, DNA-templated: MSP_RS00175, rpoE1, MSP_RS03830, rpoK, rpoN, rpoD, tbp, rpoM2, tfe, tfb, rps7, nusA, rpoA2, rpoA1, rpoB1, rpoB2, rpoH, rpoM1, rpoL
Mixed, incl. Nucleoside salvage, and Glycosyltransferase RgtA/B/C/D-like: MSP_RS01315, MSP_RS01320, MSP_RS02510, MSP_RS02515, MSP_RS02520, MSP_RS02525
Transcription, DNA-templated: MSP_RS00175, rpoE1, MSP_RS03830, rpoK, rpoN, tbp, rpoM2, tfe, tfb, rpoH, rpoM1, rpoL
Basal transcription factors, and C2C2 Zinc finger: MSP_RS00175, tbp, rpoM2, tfe, tfb
Mixed, incl. Predicted membrane protein (DUF2085), and Transmembrane: MSP_RS04665, MSP_RS04670, MSP_RS04675, MSP_RS04680, MSP_RS08045, MSP_RS08435, Msp_0939
Mixed, incl. D-aminoacyl-tRNA deacylase-like superfamily: dtd, MSP_RS03900, MSP_RS03905, MSP_RS03910, MSP_RS03915
Mixed, incl. SpoVT-AbrB domain superfamily, and PIN domain: MSP_RS03660, MSP_RS03665, Msp_0731, MSP_RS03670, MSP_RS03675
Mixed, incl. Zinc-ribbon domain, and Helix-hairpin-helix motif: MSP_RS07705, MSP_RS07710, MSP_RS07715, MSP_RS07730, MSP_RS07735, MSP_RS07740
